Chloroalkane and chloroalkene degradation - Chryseobacterium gotjawalense
KEGG pathway chrc00625
Organism: Chryseobacterium gotjawalense (Prokaryotes > Bacteria > Bacteroidota > Chryseobacterium)
Projected from a reference pathway through KEGG orthologs, so not all of it need apply to this organism.
Class: Metabolism > Xenobiotics biodegradation and metabolism

## Reactions
Chloroacetaldehyde => Chloroacetic acid. Chloroacetaldehyde + NAD+ + H2O <=> Chloroacetic acid + NADH + H+ (R05286, EC 1.2.1.3). Catalysed by aldehyde dehydrogenase (NAD+): QGN23_05045, QGN23_06765.
trans-3-Chloro-2-propene-1-ol => trans-3-Chloroallyl aldehyde. trans-3-Chloro-2-propene-1-ol + NAD+ <=> trans-3-Chloroallyl aldehyde + NADH + H+ (R05233, EC 1.1.1.1). Catalysed by alcohol dehydrogenase, propanol-preferring: QGN23_02895, QGN23_04280.
trans-3-Chloroallyl aldehyde => trans-3-Chloroacrylic acid. trans-3-Chloroallyl aldehyde + H2O <=> trans-3-Chloroacrylic acid + 2 H+ (R05237, EC 1.2.1.3). Catalysed by aldehyde dehydrogenase (NAD+): QGN23_05045, QGN23_06765.
cis-3-Chloro-2-propene-1-ol => cis-3-Chloroallyl aldehyde. cis-3-Chloro-2-propene-1-ol + NAD+ <=> cis-3-Chloroallyl aldehyde + NADH + H+ (R05234, EC 1.1.1.1). Catalysed by alcohol dehydrogenase, propanol-preferring: QGN23_02895, QGN23_04280.
cis-3-Chloroallyl aldehyde => cis-3-Chloroacrylic acid. cis-3-Chloroallyl aldehyde + H2O <=> cis-3-Chloroacrylic acid + 2 H+ (R05238, EC 1.2.1.3). Catalysed by aldehyde dehydrogenase (NAD+): QGN23_05045, QGN23_06765.
